Organism: Octodon degus. Proteins placed by automatic annotation (unreviewed entries).

Member: phosphoenolpyruvate carboxykinase (GTP) (EC 4.1.1.32). Genes: Pck2 (A0A6P3FXD6)
  oxaloacetate + GTP = phosphoenolpyruvate + GDP + CO2 [RHEA:10388]
Member: phosphoenolpyruvate carboxykinase (GTP) (EC 4.1.1.32). Genes: Pck1 (A0A6P3FB88)
  oxaloacetate + GTP = phosphoenolpyruvate + GDP + CO2 [RHEA:10388]
  L-seryl-[protein] + GTP = O-phospho-L-seryl-[protein] + GDP + H(+) [RHEA:64020]
Member: fructose-bisphosphatase (EC 3.1.3.11). Genes: Fbp1 (A0A6P3FCH7), Fbp2 (A0A6P3FRJ1)
  beta-D-fructose 1,6-bisphosphate + H2O = beta-D-fructose 6-phosphate + phosphate [RHEA:11064]
Member: glucose-6-phosphatase (EC 3.1.3.9). Genes: G6pc2 (A0A6P3EYT9), G6pc (A0A6P3FBQ1)
  D-glucose 6-phosphate + H2O = D-glucose + phosphate [RHEA:16689]
Member: triose-phosphate isomerase (EC 5.3.1.1); methylglyoxal synthase (EC 4.2.3.3). Genes: Tpi1 (A0A6P3FS79)
  D-glyceraldehyde 3-phosphate = dihydroxyacetone phosphate [RHEA:18585]
  dihydroxyacetone phosphate = methylglyoxal + phosphate [RHEA:17937]
Member: pyruvate carboxylase (EC 6.4.1.1). Genes: Pc (A0A6P6E2U8)
  hydrogencarbonate + pyruvate + ATP = oxaloacetate + ADP + phosphate + H(+) [RHEA:20844]
Other members. Genes: G6pc3 (A0A6P3F800)

Pathway: gluconeogenesis (carbohydrate biosynthesis) in Octodon degus.
